# 29596.t000034 targets

Organism: Ricinus communis
Source: PlantRegMap
Method: promoter motif matches that lie in conserved elements or pass the FunTFBS conservation filter

Targets with a functional binding site (FunTFBS) (33):
28449.t000001, 29003.t000003, 29576.t000007, 29583.t000002, 29642.t000002, 29680.t000013, 29680.t000092, 29687.t000001, 29736.t000030, 29785.t000026, 29785.t000040, 29804.t000070, 29822.t000148, 29841.t000117, 29846.t000004, 29848.t000020, 29854.t000032, 29862.t000010, 29908.t000044, 29933.t000054, 29983.t000170, 29983.t000171, 30076.t000270, 30078.t000021, 30099.t000057,
30128.t000034, 30128.t000512, 30131.t000318, 30170.t000352, 30170.t000629, 30174.t000517, 30190.t000024, 30190.t000560

Targets with a motif in a conserved element (114):
30076.t000113, 29827.t000009, 29962.t000003, 30170.t000588, 29736.t000066, 29908.t000213, 29631.t000024, 29092.t000006, 30131.t000424, 30147.t000787, 27504.t000038, 29520.t000002, 29669.t000029, 30190.t000293, 29848.t000224, 30076.t000148, 29869.t000049, 30138.t000234, 28883.t000032, 29747.t000011, 29598.t000003, 29908.t000282, 28345.t000005, 29827.t000035, 29333.t000072,
29647.t000039, 30170.t000164, 28226.t000022, 30178.t000002, 29661.t000031, 30170.t000642, 27394.t000008, 30128.t000290, 30190.t000332, 29696.t000004, 30147.t000494, 30128.t000284, 29968.t000011, 30076.t000071, 30114.t000030, 29726.t000001, 29887.t000004, 29904.t000018, 30170.t000769, 29805.t000021, 30174.t000254, 29154.t000008, 28281.t000009, 29729.t000079, 29520.t000004,
29917.t000059, 29736.t000032, 27964.t000005, 30147.t000585, 28470.t000022, 29933.t000064, 30170.t000451, 29681.t000014, 30174.t000544, 29661.t000004, 29917.t000033, 30170.t000116, 27471.t000017, 27777.t000013, 30147.t000806, 29848.t000138, 29848.t000174, 29582.t000006, 30078.t000054, 30170.t000574, 29428.t000014, 29841.t000012, 28200.t000001, 29647.t000025, 29742.t000046,
29613.t000008, 29638.t000001, 29724.t000021, 30131.t000361, 30170.t000237, 29681.t000020, 30169.t000292, 30174.t000070, 29630.t000025, 30111.t000003, 30128.t000309, 29983.t000116, 29629.t000018, 29848.t000206, 29864.t000068, 29598.t000031, 29661.t000049, 28102.t000002, 29171.t000006, 29784.t000001, 29692.t000013, 29596.t000031, 28802.t000005, 28516.t000002, 29848.t000068,
29852.t000002, 29908.t000061, 29693.t000090, 29813.t000036, 29751.t000085, 30063.t000047, 28623.t000013, 30170.t000282, 29981.t000016, 29596.t000033, 29820.t000016, 30078.t000137, 29916.t000009, 30128.t000451
